A KEGG organism pathway
Organism: Trichoplusia ni (cabbage looper) (Eukaryotes > Animals > Insects > Lepidoptera)
Derived from the reference map by orthology, which does not show that the pathway is active here.

[Reaction sequence 1]
1) Starch => D-Glucose 1-phosphate. Starch + Orthophosphate <=> Amylose + D-Glucose 1-phosphate (R02111, EC 2.4.1.1). Catalysed by glycogen phosphorylase: Glyp (113497652); glycogen debranching enzyme: 113495376.
2) D-Glucose 1-phosphate <=> D-Glucose 6-phosphate (R08639, EC 5.4.2.2). Catalysed by phosphoglucomutase: Pgm1 (113503659).

[Reaction sequence 2 (genes listed for only part of it)]
1) D-Glucose 1-phosphate => UDP-glucose. UTP + D-Glucose 1-phosphate <=> Diphosphate + UDP-glucose (R00289, EC 2.7.7.9). Catalysed by UTP--glucose-1-phosphate uridylyltransferase: UGP (113501660).
2) UDP-glucose => Amylose. UDP-glucose + Amylose <=> UDP + Amylose (R00292, EC 2.4.1.11). Catalysed by glycogen synthase: GlyS (113498597).
3) From the substrate of step 1: D-Glucose 1-phosphate => ADP-glucose. Reaction R00948. No gene is listed for this step.
4) ADP-glucose => Amylose. Reaction R02421. No gene is listed for this step.
5) Amylose <=> Starch (R02110, EC 2.4.1.18). Catalysed by 1,4-alpha-glucan branching enzyme: AGBE (113508887).

[Further reactions]
- D-Glucose => D-Glucose 6-phosphate. ATP + D-Glucose <=> ADP + D-Glucose 6-phosphate (R00299, EC 2.7.1.1). Catalysed by hexokinase: 113496031, Hex-A (113497947).
- D-Glucose 6-phosphate => D-Glucose. D-Glucose 6-phosphate + H2O <=> D-Glucose + Orthophosphate (R00303, EC 3.1.3.9). Catalysed by glucose-6-phosphatase: G6P (113504230), 113504288.
- alpha,alpha-Trehalose => D-Glucose. alpha,alpha-Trehalose + H2O <=> 2 D-Glucose (R00010, EC 3.2.1.28). Catalysed by alpha,alpha-trehalase: Treh-2 (113495826).
- D-Glucose 6-phosphate <=> D-Fructose 6-phosphate (R00771, EC 5.3.1.9). Catalysed by glucose-6-phosphate isomerase: Pgi (113494316).
- UDP-glucose + D-Glucose 6-phosphate => alpha,alpha'-Trehalose 6-phosphate. UDP-glucose + alpha-D-Glucose 6-phosphate <=> UDP + alpha,alpha'-Trehalose 6-phosphate (R02737, EC 2.4.1.15). Catalysed by trehalose 6-phosphate synthase/phosphatase: Tps1 (113497219).
- alpha,alpha'-Trehalose 6-phosphate => alpha,alpha-Trehalose. alpha,alpha'-Trehalose 6-phosphate + H2O <=> alpha,alpha-Trehalose + Orthophosphate (R02778, EC 3.1.3.12). Catalysed by trehalose 6-phosphate synthase/phosphatase: Tps1.
- Starch <=> Dextrin + Maltose (R02112, EC 3.2.1.1). Catalysed by alpha-amylase: 113498951, 113498952, 113503968.
- Maltose => D-Glucose. Maltose + H2O <=> 2 D-Glucose (R00028, EC 3.2.1.20). Catalysed by alpha-glucosidase: 113493157, 113493158, 113493159, 113500991; lysosomal alpha-glucosidase: 113497839, 113503307.
- Maltodextrin => Maltose. Maltodextrin + H2O <=> Maltose (R11262, EC 3.2.1.1). Catalysed by alpha-amylase: 113498951, 113498952, 113503968.
- Sucrose => D-Glucose + D-Fructose. Sucrose + H2O <=> D-Fructose + D-Glucose (R00801, EC 3.2.1.20). Catalysed by alpha-glucosidase: 113493157, 113493158, 113493159, 113500991; lysosomal alpha-glucosidase: 113497839, 113503307.
- D-Fructose => D-Fructose 6-phosphate. ATP + D-Fructose <=> ADP + D-Fructose 6-phosphate (R00760, EC 2.7.1.1). Catalysed by hexokinase: 113496031, Hex-A.

[Other genes on the map]
- Pgm2a (113497187): glucose 1,6-bisphosphate synthase [K15779; EC 5.4.2.2, 5.4.2.7]

The pathway described above: Starch and sucrose metabolism - Trichoplusia ni (cabbage looper)
KEGG pathway tnl00500
Class: Metabolism > Carbohydrate metabolism

[Modules complete in this genome]
- Glycogen degradation, glycogen => glucose-6P (M00855)
